Menaquinone biosynthesis in Thiosulfatimonas sediminis

Class: Quinol/quinone metabolism. Proteins placed by automatic annotation (unreviewed entries).

Sub-pathway: menaquinol from 1,4-dihydroxy-2-naphthoate
Step 2 of 2: demethylmenaquinone methyltransferase (EC 2.1.1.163); 2-methoxy-6-polyprenyl-1,4-benzoquinol methylase (EC 2.1.1.201). Genes: ubiE (THMIRHAS_04370, A0A6F8PSQ6)
  a 2-demethylmenaquinol + S-adenosyl-L-methionine = a menaquinol + S-adenosyl-L-homocysteine + H(+) [RHEA:42640]
  a 2-methoxy-6-(all-trans-polyprenyl)benzene-1,4-diol + S-adenosyl-L-methionine = a 5-methoxy-2-methyl-3-(all-trans-polyprenyl)benzene-1,4-diol + S-adenosyl-L-homocysteine + H(+) [RHEA:28286]
